L-histidine degradation into L-glutamate in Callosobruchus maculatus

Class: Amino-acid degradation. Proteins placed by automatic annotation (unreviewed entries).

Sub-pathway: N-formimidoyl-L-glutamate from L-histidine
Step 1 of 3: histidine ammonia-lyase (EC 4.3.1.3). Genes: CALMAC_LOCUS14996 (A0A653D701)
  L-histidine = trans-urocanate + NH4(+) [RHEA:21232]
